Nicotinate and nicotinamide metabolism in Rickettsia massiliae (strain Mtu5)
Subsystem of Path2Models BMID000000141679, a genome-scale metabolic model of Rickettsia massiliae (strain Mtu5). It holds 8 reactions and 8 genes.
The model assigns no subsystems; reactions are grouped by the KEGG pathway of their KEGG reaction, so a group may be only a fragment of its pathway. Arrows are two-way because the pipeline did not curate directions.

1. Maleate cis-trans-isomerase, EC 5.2.1.1
   fumarate(2-) <=> maleate(2-)  (intracellular)

2. maleamate amidohydrolase, EC 3.5.1.107
   H2O + maleamate <=> maleate(2-) + NH4(+)  (intracellular)

3. N-formylmaleamic acid amidohydrolase, EC 3.5.1.106
   H2O + N-formylmaleamate <=> H(+) + formate + maleamate  (intracellular)

4. 2,5-dihydroxypyridine:oxygen 5,6-oxidoreductase, EC 1.13.11.9
   H(+) + N-formylmaleamate <=> dioxygen + pyridine-2,5-diol  (intracellular)

5. 6-hydroxy-3-succinoylpyridine hydrolase, EC 1.14.13.163, 3.7.1.-
   2 H(+) + 2 NADH(2-) + dioxygen + 4-(6-hydroxypyridin-3-yl)-4-oxobutanoate <=> 4-oxobutanoate + H2O + 2 NAD(+) + pyridine-2,5-diol  (intracellular)

6. ATP:NAD+ 2'-phosphotransferase, EC 2.7.1.23
   H(+) + NADP(+) + ADP <=> ATP + NAD(+)  (intracellular)
   Genes: RMA_0626 or RMA_0112 or RMA_1372 or RMA_1373 or MetaCyc_GJD3_634_MONOMER

7. NADPH:NAD+ oxidoreductase, EC 1.6.1.1, 1.6.1.2
   NADPH + NAD(+) <=> NADH(2-) + NADP(+)  (intracellular)
   Genes: RMA_0112 or RMA_1372 or RMA_1373 or RMA_0626 or MetaCyc_GJD3_114_MONOMER or MetaCyc_GJD3_1406_MONOMER or MetaCyc_GJD3_1407_MONOMER

8. NADP+ 2'-phosphohydrolase, EC 3.1.3.-
   H2O + NADP(+) <=> NAD(+) + phosphate  (intracellular)

Genes: RMA_0626, RMA_0112, RMA_1372, RMA_1373, MetaCyc_GJD3_634_MONOMER, MetaCyc_GJD3_114_MONOMER, MetaCyc_GJD3_1406_MONOMER, MetaCyc_GJD3_1407_MONOMER